Organism: Manihot esculenta
Source: MapMan bin assignment (MapMan store resource 540)

Genes assigned to this bin (1):
- LOC110620495 (exosome complex component RRP43)

MapMan bin: RNA processing > RNA homeostasis > Exosome complex > EXO9 core complex > component RRP43
Identifier: 16.4.2.1.4
Parent bin: RNA processing > RNA homeostasis > Exosome complex > EXO9 core complex
